RNA polymerase - Ectobacillus sp. JY-23
KEGG pathway ecto03020
Organism: Ectobacillus sp. JY-23 (Prokaryotes > Bacteria > Bacilli > Ectobacillus)
Derived from the reference map by orthology, which does not show that the pathway is active here.
Class: Genetic Information Processing > Transcription

Genes:
* rpoB (MUG87_13190): DNA-directed RNA polymerase subunit beta [K03043; EC 2.7.7.6]
* rpoC (MUG87_13195): DNA-directed RNA polymerase subunit beta' [K03046; EC 2.7.7.6]
* rpoA (MUG87_13360): DNA-directed RNA polymerase subunit alpha [K03040; EC 2.7.7.6]
* rpoZ (MUG87_06115): DNA-directed RNA polymerase subunit omega [K03060; EC 2.7.7.6]
* rpoE (MUG87_11850): DNA-directed RNA polymerase subunit delta [K03048]
